Glyoxylate cycle in Prauserella isguenensis

Class: Carbohydrate metabolism. Proteins placed by automatic annotation (unreviewed entries).

Sub-pathway: (S)-malate from isocitrate
Step 2 of 2: malate synthase (EC 2.3.3.9). Genes: FHS23_003392 (A0A839S3L0), FHS23_002749 (A0A839S3W0)
  glyoxylate + acetyl-CoA + H2O = (S)-malate + CoA + H(+) [RHEA:18181]
